Organism: Leminorella richardii. Proteins placed by automatic annotation (unreviewed entries).

Sub-pathway: UDP-N-acetyl-alpha-D-glucosamine from N-acetyl-alpha-D-glucosamine 1-phosphate
Step 1 of 1: UDP-N-acetylglucosamine diphosphorylase (EC 2.7.7.23); glucosamine-1-phosphate N-acetyltransferase (EC 2.3.1.157). Genes: glmU (NCTC12151_03647, A0A2X4VGE5)
  N-acetyl-alpha-D-glucosamine 1-phosphate + UTP + H(+) = UDP-N-acetyl-alpha-D-glucosamine + diphosphate [RHEA:13509]
  alpha-D-glucosamine 1-phosphate + acetyl-CoA = N-acetyl-alpha-D-glucosamine 1-phosphate + CoA + H(+) [RHEA:13725]

Pathway: UDP-N-acetyl-alpha-D-glucosamine biosynthesis (nucleotide-sugar biosynthesis) in Leminorella richardii.
